Organism: Prauserella rugosa. Proteins placed by automatic annotation (unreviewed entries).

Sub-pathway: 2,5-dioxopentanoate from D-glucarate
Step 1 of 2: glucarate dehydratase (EC 4.2.1.40). Genes: JD82_01752 (A0A660CC47)
  D-glucarate = 5-dehydro-4-deoxy-D-glucarate + H2O [RHEA:14573]
Step 2 of 2: 5-dehydro-4-deoxyglucarate dehydratase (EC 4.2.1.41). Genes: JD82_01750 (A0A660C8Z0)
  5-dehydro-4-deoxy-D-glucarate + H(+) = 2,5-dioxopentanoate + CO2 + H2O [RHEA:24608]

Pathway: D-glucarate degradation (carbohydrate acid metabolism) in Prauserella rugosa.
